AMP biosynthesis via de novo pathway in Frieseomelitta varia

Class: Purine metabolism. Proteins placed by automatic annotation (unreviewed entries).

Sub-pathway: AMP from IMP
Step 1 of 2: adenylosuccinate synthase (EC 6.3.4.4). Genes: E2986_09040 (A0A833RR30), E2986_13370 (A0A833S259)
  IMP + L-aspartate + GTP = N(6)-(1,2-dicarboxyethyl)-AMP + GDP + phosphate + 2 H(+) [RHEA:15753]
Step 2 of 2: adenylosuccinate lyase (EC 4.3.2.2). Genes: E2986_09804 (A0A833RTC1)
  (2S)-2-[5-amino-1-(5-phospho-beta-D-ribosyl)imidazole-4-carboxamido]succinate = 5-amino-1-(5-phospho-beta-D-ribosyl)imidazole-4-carboxamide + fumarate [RHEA:23920]
  N(6)-(1,2-dicarboxyethyl)-AMP = fumarate + AMP [RHEA:16853]
